Cell wall polysaccharide biosynthesis in Corynebacterium humireducens NBRC 106098 = DSM 45392

Class: Cell wall biogenesis. Proteins placed by automatic annotation (unreviewed entries).

Other members. Genes: B842_00690 (A0A0B5D871)
